Polyisoprenoid biosynthesis

Organism: Sesamum indicum
Source: Plant Reactome R-SIN-1119367; GO: isoprenoid biosynthetic process (GO:0008299)

Inferred computationally, by protein orthology, from the curated rice pathway; names of forms and residue numbers follow that pathway's proteins.

Parent pathway: Secondary metabolism

Steps (the source gives no order):

1. isopentenyl-diphosphate delta-isomerase
Inputs: IPPP
Outputs: DMAPP
Takes place in: plastid stroma
Enzyme or catalyst: Homologues of hydrolase (LOC_OS05G34180.1), isopentenyl-diphosphate delta-isomerase activity (EC 5.3.3.2)
Where:
  IPPP = isopentenyl diphosphate(3-)
  DMAPP = prenyl diphosphate
  Homologues of hydrolase (LOC_OS05G34180.1) = any of LOC105161244, SIN_1009303
Follows, from another pathway: 1-hydroxy-2-methyl-2-(E)-butenyl 4-diphosphate+NAD(P)H+H+->delta3-isopentenyl-PP+NAD(P)++H2O (in Methylerythritol phosphate pathway)

2. a trans-polyisoprenyln-PP+delta3-isopentenyl-PP->a trans-polyisoprenyln-PP+diphosphate
Inputs: a trans-polyisoprenyln-PP + IPPP
Outputs: a trans-polyisoprenyln-PP + PPi
Takes place in: plastid stroma
Enzyme or catalyst: Homologues of polyprenyl synthetase (LOC_OS05G50550.1), transferase activity, transferring alkyl or aryl (other than methyl) groups (EC 2.5, 2.5.1)
Where:
  Homologues of polyprenyl synthetase (LOC_OS05G50550.1) = any of SIN_1022506, LOC105176904

3. di-trans,poly-cis-decaprenylcistransferase
Inputs: a cis,trans-polyisoprenyln-PP + IPPP
Outputs: a cis,trans-polyisoprenyln-PP + PPi
Takes place in: plastid stroma
Enzyme or catalyst: Homologues of dehydrodolichyl diphosphate synthase (LOC_OS07G41680.1), transferase activity, transferring alkyl or aryl (other than methyl) groups (EC 2.5, 2.5.1)
Where:
  Homologues of dehydrodolichyl diphosphate synthase (LOC_OS07G41680.1) = any of LOC105156600, CPT1

Genes (6): CPT1, LOC105156600, LOC105161244, LOC105176904, SIN_1009303, SIN_1022506